L-proline biosynthesis in Tepidimonas taiwanensis

Class: Amino-acid biosynthesis. Proteins placed by automatic annotation (unreviewed entries).

Sub-pathway: L-glutamate 5-semialdehyde from L-glutamate
Step 1 of 2: glutamate 5-kinase (EC 2.7.2.11). Genes: proB (Ttaiw_00485, A0A554XCP5)
  L-glutamate + ATP = L-glutamyl 5-phosphate + ADP [RHEA:14877]
Step 2 of 2: glutamate-5-semialdehyde dehydrogenase (EC 1.2.1.41). Genes: proA (Ttaiw_01773, A0A554X4S2)
  L-glutamate 5-semialdehyde + phosphate + NADP(+) = L-glutamyl 5-phosphate + NADPH + H(+) [RHEA:19541]

Sub-pathway: L-proline from L-glutamate 5-semialdehyde
Step 1 of 1: pyrroline-5-carboxylate reductase (EC 1.5.1.2). Genes: proC (Ttaiw_01433, A0A554X7B3)
  L-proline + NAD(+) = (S)-1-pyrroline-5-carboxylate + NADH + 2 H(+) [RHEA:14105]
  L-proline + NADP(+) = (S)-1-pyrroline-5-carboxylate + NADPH + 2 H(+) [RHEA:14109]
